# Biotin metabolism - Chthonomonas calidirosea
KEGG pathway ccz00780
Organism: Chthonomonas calidirosea (Prokaryotes > Bacteria > Armatimonadota > Chthonomonas)
Projected from a reference pathway through KEGG orthologs, so not all of it need apply to this organism.
Class: Metabolism > Metabolism of cofactors and vitamins

## Pimeloyl-ACP biosynthesis, BioC-BioH pathway, malonyl-ACP => pimeloyl-ACP (module M00572, partly present)
Step 1: Malonyl-[acyl-carrier protein] => Malonyl-[acp] methyl ester. Reaction R09543. No gene is listed for this step.
Step 2: Malonyl-[acp] methyl ester => 3-Ketoglutaryl-[acp] methyl ester. Malonyl-[acp] methyl ester + Malonyl-[acyl-carrier protein] <=> 3-Ketoglutaryl-[acp] methyl ester + CO2 + Acyl-carrier protein (R10115, EC 2.3.1.179). Catalysed by 3-oxoacyl-[acyl-carrier-protein] synthase II: CCALI_00236.
Step 3: 3-Ketoglutaryl-[acp] methyl ester => 3-Hydroxyglutaryl-[acp] methyl ester. 3-Ketoglutaryl-[acp] methyl ester + NADPH + H+ <=> 3-Hydroxyglutaryl-[acp] methyl ester + NADP+ (R10116, EC 1.1.1.100). Catalysed by 3-oxoacyl-[acyl-carrier protein] reductase: CCALI_00238, CCALI_00441, CCALI_01037, CCALI_01618.
Step 4: 3-Hydroxyglutaryl-[acp] methyl ester => Enoylglutaryl-[acp] methyl ester. 3-Hydroxyglutaryl-[acp] methyl ester <=> Enoylglutaryl-[acp] methyl ester + H2O (R10117, EC 4.2.1.59). Catalysed by 3-hydroxyacyl-[acyl-carrier-protein] dehydratase: CCALI_02230.
Step 5: Enoylglutaryl-[acp] methyl ester => Glutaryl-[acp] methyl ester. Enoylglutaryl-[acp] methyl ester + NADPH + H+ <=> Glutaryl-[acp] methyl ester + NADP+ (R10118, EC 1.3.1.10). Catalysed by enoyl-[acyl-carrier protein] reductase I: CCALI_00466.
Step 6: Glutaryl-[acp] methyl ester => 3-Ketopimeloyl-[acp] methyl ester. Glutaryl-[acp] methyl ester + Malonyl-[acyl-carrier protein] <=> 3-Ketopimeloyl-[acp] methyl ester + CO2 + Acyl-carrier protein (R10119, EC 2.3.1.179). Catalysed by 3-oxoacyl-[acyl-carrier-protein] synthase II: CCALI_00236.
Step 7: 3-Ketopimeloyl-[acp] methyl ester => 3-Hydroxypimeloyl-[acp] methyl ester. 3-Ketopimeloyl-[acp] methyl ester + NADPH + H+ <=> 3-Hydroxypimeloyl-[acp] methyl ester + NADP+ (R10120, EC 1.1.1.100). Catalysed by 3-oxoacyl-[acyl-carrier protein] reductase: CCALI_00238, CCALI_00441, CCALI_01037, CCALI_01618.
Step 8: 3-Hydroxypimeloyl-[acp] methyl ester => Enoylpimeloyl-[acp] methyl ester. 3-Hydroxypimeloyl-[acp] methyl ester <=> Enoylpimeloyl-[acp] methyl ester + H2O (R10121, EC 4.2.1.59). Catalysed by 3-hydroxyacyl-[acyl-carrier-protein] dehydratase: CCALI_02230.
Step 9: Enoylpimeloyl-[acp] methyl ester => Pimeloyl-[acyl-carrier protein] methyl ester. Enoylpimeloyl-[acp] methyl ester + NADPH + H+ <=> Pimeloyl-[acyl-carrier protein] methyl ester + NADP+ (R10122, EC 1.3.1.10). Catalysed by enoyl-[acyl-carrier protein] reductase I: CCALI_00466.
Step 10: Pimeloyl-[acyl-carrier protein] methyl ester => Pimeloyl-[acyl-carrier protein]. Reaction R09725. No gene is listed for this step.

## Further reactions
- Biotin => Biotinyl-5'-AMP. ATP + Biotin <=> Diphosphate + Biotinyl-5'-AMP (R01074, EC 6.3.4.15). Catalysed by BirA family transcriptional regulator, biotin operon repressor / biotin---[acetyl-CoA-carboxylase] ligase: CCALI_00719.
- Biotinyl-5'-AMP => Holo-[carboxylase]. Biotinyl-5'-AMP + Apo-[carboxylase] <=> AMP + Holo-[carboxylase] (R05145, EC 6.3.4.15). Catalysed by BirA family transcriptional regulator, biotin operon repressor / biotin---[acetyl-CoA-carboxylase] ligase: CCALI_00719.
